# Alanine, aspartate and glutamate metabolism - Desulfovibrio ferrophilus
KEGG pathway dfl00250
Organism: Desulfovibrio ferrophilus (Prokaryotes > Bacteria > Thermodesulfobacteriota > Desulfovibrio)
Derived from the reference map by orthology, which does not show that the pathway is active here.
Class: Metabolism > Amino acid metabolism

Reactions:
L-Glutamate <=> Ammonia + 2-Oxoglutarate. L-Glutamate + NAD+ + H2O <=> 2-Oxoglutarate + Ammonia + NADH + H+ (R00243, EC 1.4.1.2). Catalysed by glutamate dehydrogenase: DFE_0171.
L-Glutamate <=> Ammonia + 2-Oxoglutarate. L-Glutamate + NADP+ + H2O <=> 2-Oxoglutarate + Ammonia + NADPH + H+ (R00248, EC 1.4.1.13). Catalysed by glutamate synthase (NADPH) large chain: DFE_1046; glutamate synthase (NADPH) small chain: DFE_0025.
L-Glutamine + 2-Oxoglutarate => L-Glutamate. 2 L-Glutamate + NADP+ <=> L-Glutamine + 2-Oxoglutarate + NADPH + H+ (R00114, EC 1.4.1.13). Catalysed by glutamate synthase (NADPH) large chain: DFE_1046; glutamate synthase (NADPH) small chain: DFE_0025.
L-Glutamate => L-Glutamine. ATP + L-Glutamate + Ammonia <=> ADP + Orthophosphate + L-Glutamine (R00253, EC 6.3.1.2). Catalysed by glutamine synthetase: DFE_1010, glnA_1 (DFE_2790).
L-Glutamine => Ammonia + L-Glutamate. L-Glutamine + H2O <=> L-Glutamate + Ammonia (R00256, EC 3.5.1.2, 6.3.5.5). Catalysed by carbamoyl-phosphate synthase large subunit: DFE_0341; carbamoyl-phosphate synthase small subunit: DFE_1269; phosphoribosylformylglycinamidine synthase subunit PurQ / glutaminase: DFE_0840.
L-Glutamine => Carbamoyl phosphate. 2 ATP + L-Glutamine + HCO3- + H2O <=> 2 ADP + Orthophosphate + L-Glutamate + Carbamoyl phosphate (R00575, EC 6.3.5.5). Catalysed by carbamoyl-phosphate synthase large subunit: DFE_0341; carbamoyl-phosphate synthase small subunit: DFE_1269.
L-Glutamine => D-Glucosamine 6-phosphate. L-Glutamine + D-Fructose 6-phosphate <=> L-Glutamate + D-Glucosamine 6-phosphate (R00768, EC 2.6.1.16). Catalysed by glutamine---fructose-6-phosphate transaminase (isomerizing): DFE_3191.
L-Glutamine => 5-Phosphoribosylamine. 5-Phosphoribosylamine + Diphosphate + L-Glutamate <=> L-Glutamine + 5-Phospho-alpha-D-ribose 1-diphosphate + H2O (R01072, EC 2.4.2.14). Catalysed by amidophosphoribosyltransferase: DFE_0342.
(S)-1-Pyrroline-5-carboxylate <=> L-Glutamate. (S)-1-Pyrroline-5-carboxylate + NAD+ + 2 H2O <=> L-Glutamate + NADH + H+ (R00707, EC 1.2.1.88). Catalysed by RHH-type transcriptional regulator, proline utilization regulon repressor / proline dehydrogenase / delta 1-pyrroline-5-carboxylate dehydrogenase: DFE_0053.
(S)-1-Pyrroline-5-carboxylate <=> L-Glutamate. (S)-1-Pyrroline-5-carboxylate + NADP+ + 2 H2O <=> L-Glutamate + NADPH + H+ (R00708, EC 1.2.1.88). Catalysed by RHH-type transcriptional regulator, proline utilization regulon repressor / proline dehydrogenase / delta 1-pyrroline-5-carboxylate dehydrogenase: DFE_0053.
Pyruvate => L-Alanine. L-Alanine + NAD+ + H2O <=> Pyruvate + Ammonia + NADH + H+ (R00396, EC 1.4.1.1). Catalysed by alanine dehydrogenase: DFE_2699.
L-Aspartate <=> Oxaloacetate. L-Aspartate + 2-Oxoglutarate <=> Oxaloacetate + L-Glutamate (R00355, EC 2.6.1.1). Catalysed by aspartate aminotransferase: DFE_2728; aspartate aminotransferase: DFE_2067.
L-Aspartate => Oxaloacetate. L-Aspartate + H2O + Oxygen <=> Oxaloacetate + Ammonia + Hydrogen peroxide (R00357, EC 1.4.3.16). Catalysed by L-aspartate oxidase: DFE_1034.
L-Asparagine => L-Aspartate. L-Asparagine + H2O <=> L-Aspartate + Ammonia (R00485, EC 3.5.1.1). Catalysed by L-asparaginase: DFE_3200.
L-Aspartate => Fumarate. L-Aspartate <=> Fumarate + Ammonia (R00490, EC 4.3.1.1). Catalysed by aspartate ammonia-lyase: aspA (DFE_1576).
L-Aspartate <=> D-Aspartate (R00491, EC 5.1.1.13). Catalysed by aspartate racemase: DFE_2152.
L-Aspartate => N6-(1,2-Dicarboxyethyl)-AMP. GTP + IMP + L-Aspartate <=> GDP + Orthophosphate + N6-(1,2-Dicarboxyethyl)-AMP (R01135, EC 6.3.4.4). Catalysed by adenylosuccinate synthase: DFE_2607.
N6-(1,2-Dicarboxyethyl)-AMP => Fumarate. N6-(1,2-Dicarboxyethyl)-AMP <=> Fumarate + AMP (R01083, EC 4.3.2.2). Catalysed by adenylosuccinate lyase: DFE_2748.
L-Aspartate => N-Carbamoyl-L-aspartate. Carbamoyl phosphate + L-Aspartate <=> Orthophosphate + N-Carbamoyl-L-aspartate (R01397, EC 2.1.3.2). Catalysed by aspartate carbamoyltransferase catalytic subunit: DFE_2774.
L-Aspartate => N-(L-Arginino)succinate. ATP + L-Citrulline + L-Aspartate <=> AMP + Diphosphate + N-(L-Arginino)succinate (R01954, EC 6.3.4.5). Catalysed by argininosuccinate synthase: DFE_0260.
N-(L-Arginino)succinate => Fumarate. N-(L-Arginino)succinate <=> Fumarate + L-Arginine (R01086, EC 4.3.2.1). Catalysed by argininosuccinate lyase: argH (DFE_0261).

Other genes on the map:
DFE_0475: dihydropyrimidine dehydrogenase subunit
